Organism: Arabidopsis thaliana
Source: MapMan bin assignment (MapMan store resource 532)

Genes assigned to this bin (1):
- EMB2769 (Cwf15 / Cwc15 cell cycle control family protein)

MapMan bin: RNA processing > pre-RNA splicing > spliceosome-associated non-snRNP MOS4-associated complex (MAC) > associated components > component CWC15
Identifier: 16.1.3.2.12
Parent bin: RNA processing > pre-RNA splicing > spliceosome-associated non-snRNP MOS4-associated complex (MAC) > associated components
